O-Antigen nucleotide sugar biosynthesis - Acinetobacter radioresistens
KEGG pathway arj00541
Organism: Acinetobacter radioresistens (Prokaryotes > Bacteria > other Gammaproteobacteria > Acinetobacter)
Projected from a reference pathway through KEGG orthologs, so not all of it need apply to this organism.
Only part of this genome's gene assignments is listed here.
Class: Metabolism > Glycan biosynthesis and metabolism

[CMP-KDO biosynthesis, ribulose-5P => CMP-KDO (module M00063, complete in this genome)]
(1) D-Ribulose 5-phosphate <=> D-Arabinose 5-phosphate. D-Arabinose 5-phosphate <=> D-Ribulose 5-phosphate (R01530, EC 5.3.1.13). Catalysed by arabinose-5-phosphate isomerase: DOM24_08600.
(2) D-Arabinose 5-phosphate => 3-Deoxy-D-manno-octulosonate 8-phosphate. 3-Deoxy-D-manno-octulosonate 8-phosphate + Orthophosphate <=> Phosphoenolpyruvate + D-Arabinose 5-phosphate + H2O (R03254, EC 2.5.1.55). Catalysed by 2-dehydro-3-deoxyphosphooctonate aldolase (KDO 8-P synthase): DOM24_07455.
(3) 3-Deoxy-D-manno-octulosonate 8-phosphate => 3-Deoxy-D-manno-octulosonate. 3-Deoxy-D-manno-octulosonate 8-phosphate + H2O <=> 3-Deoxy-D-manno-octulosonate + Orthophosphate (R03350, EC 3.1.3.45). Catalysed by 3-deoxy-D-manno-octulosonate 8-phosphate phosphatase (KDO 8-P phosphatase): DOM24_08595.
(4) 3-Deoxy-D-manno-octulosonate => CMP-3-deoxy-D-manno-octulosonate. CTP + 3-Deoxy-D-manno-octulosonate <=> Diphosphate + CMP-3-deoxy-D-manno-octulosonate (R03351, EC 2.7.7.38). Catalysed by 3-deoxy-manno-octulosonate cytidylyltransferase (CMP-KDO synthetase): DOM24_05300.

[UDP-GalNAcA biosynthesis, UDP-GlcNAc => UDP-GalNAcA (module M01036, complete in this genome)]
(1) UDP-N-acetyl-alpha-D-glucosamine => UDP-N-acetyl-2-amino-2-deoxy-D-glucuronate. UDP-N-acetyl-alpha-D-glucosamine + 2 NAD+ + H2O <=> UDP-N-acetyl-2-amino-2-deoxy-D-glucuronate + 2 NADH + 2 H+ (R00421, EC 1.1.1.136). Catalysed by UDP-N-acetyl-D-glucosamine/UDP-N-acetyl-D-galactosamine dehydrogenase: DOM24_00250.
(2) UDP-N-acetyl-2-amino-2-deoxy-D-glucuronate <=> UDP-N-acetyl-D-galactosaminuronic acid (R08706, EC 5.1.3.45). Catalysed by UDP-N-acetylglucosamine/UDP-N-acetyl-alpha-D-glucosaminouronate 4-epimerase: DOM24_00255.
(3) From the substrate of step 1: UDP-N-acetyl-alpha-D-glucosamine <=> UDP-N-acetyl-D-galactosamine (R00418, EC 5.1.3.7). Catalysed by UDP-N-acetylglucosamine/UDP-N-acetyl-alpha-D-glucosaminouronate 4-epimerase: DOM24_00255.
(4) UDP-N-acetyl-D-galactosamine => UDP-N-acetyl-D-galactosaminuronic acid. UDP-N-acetyl-D-galactosamine + 2 NAD+ + H2O <=> UDP-N-acetyl-D-galactosaminuronic acid + 2 NADH + 2 H+ (R06894, EC 1.1.1.-). Catalysed by UDP-N-acetyl-D-glucosamine/UDP-N-acetyl-D-galactosamine dehydrogenase: DOM24_00250.

[Further reactions]
  UDP-glucose => UDP-glucuronate. UDP-glucose + H2O + 2 NAD+ <=> UDP-glucuronate + 2 NADH + 2 H+ (R00286, EC 1.1.1.22). Catalysed by UDPglucose 6-dehydrogenase: DOM24_00320.
  GDP-4-amino-4,6-dideoxy-alpha-D-mannose => GDP-4-acetamido-4,6-dideoxy-alpha-D-mannose. Acetyl-CoA + GDP-4-amino-4,6-dideoxy-alpha-D-mannose <=> CoA + GDP-4-acetamido-4,6-dideoxy-alpha-D-mannose (R10514, EC 2.3.1.227). Catalysed by GDP-perosamine N-acetyltransferase: DOM24_00300.
  UDP-N-acetyl-alpha-D-glucosamine <=> UDP-N-acetyl-D-mannosamine (R00420, EC 5.1.3.14). Catalysed by UDP-N-acetylglucosamine 2-epimerase (non-hydrolysing): DOM24_03790, DOM24_13140.
  D-Glucose 1-phosphate <=> UDP-glucose. UTP + D-Glucose 1-phosphate <=> Diphosphate + UDP-glucose (R00289, EC 2.7.7.9). Catalysed by UTP--glucose-1-phosphate uridylyltransferase: galU (DOM24_00315).
  N-Acetyl-alpha-D-glucosamine 1-phosphate => UDP-N-acetyl-alpha-D-glucosamine. UTP + N-Acetyl-alpha-D-glucosamine 1-phosphate <=> Diphosphate + UDP-N-acetyl-alpha-D-glucosamine (R00416, EC 2.7.7.23). Catalysed by bifunctional UDP-N-acetylglucosamine pyrophosphorylase / glucosamine-1-phosphate N-acetyltransferase: glmU (DOM24_13965).

[Modules complete in this genome]
  CMP-KDO biosynthesis, ribulose-5P => CMP-KDO (M00063)
  UDP-GalNAcA biosynthesis, UDP-GlcNAc => UDP-GalNAcA (M01036)
